Sulfur relay system - Curtobacterium flaccumfaciens pv. flaccumfaciens P990
KEGG pathway cqf04122
Organism: Curtobacterium flaccumfaciens pv. flaccumfaciens P990 (Prokaryotes > Bacteria > Actinomycetota > Curtobacterium)
Projected from a reference pathway through KEGG orthologs, so not all of it need apply to this organism.
Class: Genetic Information Processing > Folding, sorting and degradation

Interactions and regulation (reference wiring, genes placed by orthology):
* GBG65_01610 [iscS]/GBG65_14080 [iscS] activates GBG65_03110 [TST]/GBG65_16335 [TST].
* GBG65_02985 [moaD] binds GBG65_19445 [moeZR].
* GBG65_02985 [moaD] activates GBG65_10535 [MOCS2B].
* GBG65_01610 [iscS]/GBG65_14080 [iscS] activates GBG65_19445 [moeZR].

Genes:
* GBG65_01610: cysteine desulfurase [K04487; EC 2.8.1.7]
* GBG65_14080: cysteine desulfurase [K04487; EC 2.8.1.7]
* GBG65_03110: sulfurtransferase [K01011; EC 2.8.1.1, 2.8.1.2]
* GBG65_16335: sulfurtransferase [K01011; EC 2.8.1.1, 2.8.1.2]
* mnmA (GBG65_11810): tRNA 2-thiouridine(34) synthase MnmA [K00566; EC 2.8.1.13]
* GBG65_10535: molybdenum cofactor biosynthesis protein MoaE [K03635; EC 2.8.1.12]
* moaA (GBG65_02980): GTP 3',8-cyclase MoaA [K03639; EC 4.1.99.22]
* GBG65_02985: MoaD/ThiS family protein [K03636]
* GBG65_19445: hypothetical protein [K21147; EC 2.7.7.80, 2.7.7.-, 2.8.1.11, 2.8.1.-]
